# Integrated stress response (ISR) signaling pathway - Glutamicibacter mishrai
KEGG pathway gmi04156
Organism: Glutamicibacter mishrai (Prokaryotes > Bacteria > Actinomycetota > Glutamicibacter)
The steps and any description are KEGG's general ones. This genome's genes are matched to them by orthology.
Only part of this genome's gene assignments is listed here.
Class: Cellular Processes > Cell growth and death

## Genes
- dnaK (NMP99_13010): molecular chaperone DnaK [K04043]
- groL (NMP99_03435): chaperonin GroEL [K04077; EC 5.6.1.7]
- groL (NMP99_11725): chaperonin GroEL [K04077; EC 5.6.1.7]
